One subsystem of EMBL GEMs Agrococcus jejuensis DSM 22002, a genome-scale metabolic model of Agrococcus jejuensis DSM 22002: 3 reactions and 2 genes.
The model file names no subsystems; reactions are grouped by the subsystem or pathway that their identifiers have in BiGG, VMH, KEGG or MetaCyc, so a group may be only a fragment of its pathway.

1. Allantoin transport in via proton symport
   Allantoin [extracellular space] + H+ [extracellular space] <-> Allantoin [cytosol] + H+ [cytosol]

2. Gnnuc, EC 3.2.2.8
   Guanosine + H2O -> Guanine + D-Ribose  (cytosol)
   Genes: WP_092503621.1

3. Nucleoside diphosphate kinase  ATPIDP, EC 2.7.4.6
   ATP + IDP -> ADP + ITP  (cytosol)
   Genes: WP_092506459.1

Subsystem: Purine metabolism